Glycosaminoglycan biosynthesis - chondroitin sulfate / dermatan sulfate - Rhinopithecus bieti (black snub-nosed monkey)
KEGG pathway rbb00532
Organism: Rhinopithecus bieti (black snub-nosed monkey) (Eukaryotes > Animals > Mammals > Primates)
Derived from the reference map by orthology, which does not show that the pathway is active here.
Class: Metabolism > Glycan biosynthesis and metabolism

## Glycosaminoglycan biosynthesis, linkage tetrasaccharide (module M00057, complete in this genome)
1) [Protein]-L-serine => (Xyl)1 (Ser)1. UDP-D-xylose + [Protein]-L-serine <=> UDP + G00154 (R05925, EC 2.4.2.26). Catalysed by protein xylosyltransferase: XYLT2 (108516436), XYLT1 (108540514).
2) (Xyl)1 (Ser)1 => (Gal)1 (Xyl)1 (Ser)1. UDP-D-galactose + G00154 <=> UDP + G00155 (R05926, EC 2.4.1.133). Catalysed by xylosylprotein 4-beta-galactosyltransferase: B4GALT7 (108544793).
3) (Gal)1 (Xyl)1 (Ser)1 => (Gal)2 (Xyl)1 (Ser)1. UDP-D-galactose + G00155 <=> UDP + G00156 (R05927, EC 2.4.1.134). Catalysed by galactosylxylosylprotein 3-beta-galactosyltransferase: B3GALT6 (108544195).
4) (Gal)2 (Xyl)1 (Ser)1 => (Gal)2 (GlcA)1 (Xyl)1 (Ser)1. UDP-D-glucuronate + G00156 <=> UDP + G00157 (R05928, EC 2.4.1.135). Catalysed by galactosylgalactosylxylosylprotein 3-beta-glucuronosyltransferase 3: B3GAT3 (108533582).

## Glycosaminoglycan biosynthesis, chondroitin sulfate backbone (module M00058, complete in this genome)
1) (Gal)2 (GlcA)1 (Xyl)1 (Ser)1 => (Gal)2 (GalNAc)1 (GlcA)1 (Xyl)1 (Ser)1. UDP-N-acetyl-D-galactosamine + G00157 <=> UDP + G00158 (R05929, EC 2.4.1.174). Catalysed by chondroitin sulfate N-acetylgalactosaminyltransferase 1/2: CSGALNACT2 (108513317), CSGALNACT1 (108526479).
2) (Gal)2 (GalNAc)1 (GlcA)1 (Xyl)1 (Ser)1 => (Gal)2 (GalNAc)1 (GlcA)2 (Xyl)1 (Ser)1. UDP-D-glucuronate + G00158 <=> UDP + G00159 (R05931, EC 2.4.1.226). Catalysed by chondroitin polymerizing factor: CHPF (108518435); chondroitin polymerizing factor 2: CHPF2 (108532540); chondroitin sulfate synthase: CHSY1 (108522937), CHSY3 (108531341).
3) (Gal)2 (GalNAc)1 (GlcA)2 (Xyl)1 (Ser)1 => (Gal)2 (GalNAc)2 (GlcA)2 (Xyl)1 (Ser)1. UDP-N-acetyl-D-galactosamine + G00159 <=> UDP + G00160 (R05932, EC 2.4.1.175). Catalysed by chondroitin polymerizing factor: CHPF; chondroitin sulfate synthase: CHSY1, CHSY3.

## Further reactions
  Chondroitin <=> Dermatan (R04104, EC 5.1.3.19). Catalysed by chondroitin-glucuronate 5-epimerase: DSE (108517485), DSEL (108526356).

## Other genes on the map
  CHST11 (108544272): carbohydrate sulfotransferase 11 isoform X1 [K01017; EC 2.8.2.5]
  CHST3 (108516899): LOW QUALITY PROTEIN: carbohydrate sulfotransferase 3 [K01020; EC 2.8.2.17]
  UST (108536659): dermatan/chondrotin sulfate uronyl 2-O-sulfotransferase UST [K03193; EC 2.8.2.-]
  CHST12 (108543796): carbohydrate sulfotransferase 12 [K04742; EC 2.8.2.5]
  CHST7 (108521716): carbohydrate sulfotransferase 7 [K04743; EC 2.8.2.17]
  CHST13 (108528199): LOW QUALITY PROTEIN: carbohydrate sulfotransferase 13 [K07779; EC 2.8.2.5]
  CHST14 (108523421): carbohydrate sulfotransferase 14 [K08105; EC 2.8.2.35]
  CHST15 (108519585): carbohydrate sulfotransferase 15 [K08106; EC 2.8.2.33]

## Modules complete in this genome
  Glycosaminoglycan biosynthesis, linkage tetrasaccharide (M00057)
  Glycosaminoglycan biosynthesis, chondroitin sulfate backbone (M00058)
